NAD(+) biosynthesis in Alloacidobacterium dinghuense

Class: Cofactor biosynthesis. Proteins placed by automatic annotation (unreviewed entries).

Sub-pathway: iminoaspartate from L-aspartate (oxidase route)
Step 1 of 1: L-aspartate oxidase (EC 1.4.3.16). Genes: nadB (H7849_24550, A0A7G8BHV7)
  L-aspartate + O2 = iminosuccinate + H2O2 [RHEA:25876]

Sub-pathway: nicotinate D-ribonucleotide from nicotinate
Step 1 of 1: nicotinate phosphoribosyltransferase (EC 6.3.4.21). Genes: pncB (H7849_24785, A0A7G8BRL2)
  5-phospho-alpha-D-ribose 1-diphosphate + nicotinate + ATP + H2O = nicotinate beta-D-ribonucleotide + ADP + phosphate + diphosphate [RHEA:36163]

Sub-pathway: quinolinate from iminoaspartate
Step 1 of 1: quinolinate synthase (EC 2.5.1.72). Genes: nadA (H7849_24630, A0A7G8BHX0)
  iminosuccinate + dihydroxyacetone phosphate = quinolinate + phosphate + 2 H2O + H(+) [RHEA:25888]

Sub-pathway: nicotinate D-ribonucleotide from quinolinate
Step 1 of 1: nicotinate-nucleotide diphosphorylase (carboxylating) (EC 2.4.2.19). Genes: nadC (H7849_04535, A0A7G8BL18)
  nicotinate beta-D-ribonucleotide + CO2 + diphosphate = quinolinate + 5-phospho-alpha-D-ribose 1-diphosphate + 2 H(+) [RHEA:12733]

Sub-pathway: deamido-NAD(+) from nicotinate D-ribonucleotide
Step 1 of 1: nicotinate-nucleotide adenylyltransferase (EC 2.7.7.18). Genes: nadD (H7849_20965, A0A7G8BG50)
  nicotinate beta-D-ribonucleotide + ATP + H(+) = deamido-NAD(+) + diphosphate [RHEA:22860]

Sub-pathway: NAD(+) from deamido-NAD(+) (L-Gln route)
Step 1 of 1: NAD(+) synthase (glutamine-hydrolyzing) (EC 6.3.5.1). Genes: nadE (H7849_08430, A0A7G8BMZ8)
  deamido-NAD(+) + L-glutamine + ATP + H2O = L-glutamate + AMP + diphosphate + NAD(+) + H(+) [RHEA:24384]
